FMN biosynthesis in Oxylabes madagascariensis

Class: Cofactor biosynthesis. Proteins placed by automatic annotation (unreviewed entries).

Sub-pathway: FMN from riboflavin (ATP route)
Step 1 of 1: riboflavin kinase (EC 2.7.1.26). Genes: Rfk (OXYMAD_R03039, A0A7L2QKE7)
  riboflavin + ATP = FMN + ADP + H(+) [RHEA:14357]
